A KEGG organism pathway
Organism: Zygotorulaspora mrakii (Eukaryotes > Fungi > Ascomycetes > Saccharomycetes)
Derived from the reference map by orthology, which does not show that the pathway is active here.
Only part of this genome's gene assignments is listed here.

[Reaction sequence 1]
1) L-Glutamate => gamma-L-Glutamyl-L-cysteine. ATP + L-Glutamate + L-Cysteine <=> ADP + Orthophosphate + gamma-L-Glutamyl-L-cysteine (R00894, EC 6.3.2.2). Catalysed by glutamate---cysteine ligase catalytic subunit: HG535_0H01000.
2) gamma-L-Glutamyl-L-cysteine => Glutathione. ATP + gamma-L-Glutamyl-L-cysteine + Glycine <=> ADP + Orthophosphate + Glutathione (R00497, EC 6.3.2.3). Catalysed by glutathione synthase: HG535_0E02870.

[Further reactions]
5-Oxoproline => L-Glutamate. ATP + 5-Oxoproline + 2 H2O <=> ADP + Orthophosphate + L-Glutamate (R00251, EC 3.5.2.9). Catalysed by 5-oxoprolinase (ATP-hydrolysing): HG535_0C00850, HG535_0C06380.
NADPH + Glutathione disulfide => NADP+ + Glutathione. 2 Glutathione + NADP+ <=> Glutathione disulfide + NADPH + H+ (R00115, EC 1.8.1.7). Catalysed by glutathione reductase (NADPH): HG535_0H02680.
Glutathione => Cys-Gly + L-Glutamate. Glutathione + H2O <=> Cys-Gly + L-Glutamate (R00494, EC 3.4.19.13). Catalysed by gamma-glutamyltranspeptidase / glutathione hydrolase: HG535_0C00320.
Cys-Gly => Glycine + L-Cysteine. Cys-Gly + H2O <=> L-Cysteine + Glycine (R00899, EC 3.4.13.-). Catalysed by Cys-Gly metallodipeptidase DUG1: HG535_0G04880.
Glutathione + L-Amino acid => (5-L-Glutamyl)-L-amino acid + Cys-Gly. Glutathione + L-Amino acid <=> Cys-Gly + (5-L-Glutamyl)-L-amino acid (R01262, EC 2.3.2.2). Catalysed by gamma-glutamyltranspeptidase / glutathione hydrolase: HG535_0C00320.
RX + Glutathione => R-S-Glutathione. RX + Glutathione <=> Halide + R-S-Glutathione (R03522, EC 2.5.1.18). Catalysed by glutathione S-transferase: HG535_0A00180, HG535_0D00370.
R-S-Glutathione => R-S-Cysteinylglycine + L-Glutamate. R-S-Glutathione + H2O <=> R-S-Cysteinylglycine + L-Glutamate (R03916, EC 2.3.2.2). Catalysed by gamma-glutamyltranspeptidase / glutathione hydrolase: HG535_0C00320.
R-S-Cysteinylglycine => S-Substituted L-cysteine + Glycine. R-S-Cysteinylglycine + H2O <=> S-Substituted L-cysteine + Glycine (R04951, EC 3.4.13.-). Catalysed by Cys-Gly metallodipeptidase DUG1: HG535_0G04880.
Glutathione <=> Cys-Gly + 5-Oxoproline (R11861, EC 4.3.2.7). Catalysed by glutathione-specific gamma-glutamylcyclotransferase: HG535_0B02740.
Glutathione => Glutathione disulfide. 2 Glutathione + ROOH <=> Glutathione disulfide + H2O + ROH (R12578, EC 1.11.1.27). Catalysed by glutaredoxin/glutathione-dependent peroxiredoxin: HG535_0A08730, HG535_0H01450.
Spermidine => Spermine. S-Adenosylmethioninamine + Spermidine <=> 5'-Methylthioadenosine + Spermine (R02869, EC 2.5.1.22). Catalysed by spermine synthase: HG535_0F03980.
Tryparedoxin => Tryparedoxin disulfide. 2'-Deoxyribonucleoside diphosphate + Tryparedoxin disulfide + H2O <=> Ribonucleoside diphosphate + Tryparedoxin (R08363, EC 1.17.4.1). Catalysed by ribonucleoside-diphosphate reductase subunit M1: HG535_0A03810, HG535_0F03890; ribonucleoside-diphosphate reductase subunit M2: HG535_0C05240.
Trypanothione => Trypanothione disulfide. 2'-Deoxyribonucleoside diphosphate + Trypanothione disulfide + H2O <=> Ribonucleoside diphosphate + Trypanothione (R08364, EC 1.17.4.1). Catalysed by ribonucleoside-diphosphate reductase subunit M1: HG535_0A03810, HG535_0F03890; ribonucleoside-diphosphate reductase subunit M2: HG535_0C05240.
NADP+ => NADPH. Isocitrate + NADP+ <=> 2-Oxoglutarate + CO2 + NADPH + H+ (R00267, EC 1.1.1.42). Catalysed by isocitrate dehydrogenase: HG535_0B04380, HG535_0B06470.
NADP+ => NADPH. 6-Phospho-D-gluconate + NADP+ <=> D-Ribulose 5-phosphate + CO2 + NADPH + H+ (R01528, EC 1.1.1.44). Catalysed by 6-phosphogluconate dehydrogenase: HG535_0E00750.
NADP+ => NADPH. beta-D-Glucose 6-phosphate + NADP+ <=> D-Glucono-1,5-lactone 6-phosphate + NADPH + H+ (R02736, EC 1.1.1.363, 1.1.1.49). Catalysed by glucose-6-phosphate 1-dehydrogenase: HG535_0D00260.
L-Ornithine => Putrescine. L-Ornithine <=> Putrescine + CO2 (R00670, EC 4.1.1.17). Catalysed by ornithine decarboxylase: HG535_0B06780.
Putrescine => Spermidine. S-Adenosylmethioninamine + Putrescine <=> 5'-Methylthioadenosine + Spermidine (R01920, EC 2.5.1.16). Catalysed by spermidine synthase: HG535_0A02210.
Cadaverine => Aminopropylcadaverine. S-Adenosylmethioninamine + Cadaverine <=> 5'-Methylthioadenosine + Aminopropylcadaverine (R08359, EC 2.5.1.16). Catalysed by spermidine synthase: HG535_0A02210.

The pathway described above: Glutathione metabolism - Zygotorulaspora mrakii
KEGG pathway zmk00480
Class: Metabolism > Metabolism of other amino acids
